A KEGG organism pathway
Organism: Trichormus variabilis (Prokaryotes > Bacteria > Cyanobacteriota > Trichormus)
Derived from the reference map by orthology, which does not show that the pathway is active here.

Reactions:
UDP-N-acetyl-alpha-D-glucosamine => UDP-3-O-(3-hydroxytetradecanoyl)-N-acetylglucosamine. (3R)-3-Hydroxytetradecanoyl-[acyl-carrier protein] + UDP-N-acetyl-alpha-D-glucosamine <=> Acyl-carrier protein + UDP-3-O-(3-hydroxytetradecanoyl)-N-acetylglucosamine (R04567, EC 2.3.1.129). Catalysed by UDP-N-acetylglucosamine acyltransferase: Ava_0097.
UDP-3-O-(3-hydroxytetradecanoyl)-N-acetylglucosamine => UDP-3-O-(3-hydroxytetradecanoyl)-D-glucosamine. UDP-3-O-(3-hydroxytetradecanoyl)-N-acetylglucosamine + H2O <=> UDP-3-O-(3-hydroxytetradecanoyl)-D-glucosamine + Acetate (R04587, EC 3.5.1.108). Catalysed by UDP-3-O-[3-hydroxymyristoyl] N-acetylglucosamine deacetylase: Ava_0095.
UDP-3-O-(3-hydroxytetradecanoyl)-D-glucosamine => UDP-2,3-bis(3-hydroxytetradecanoyl)glucosamine. UDP-3-O-(3-hydroxytetradecanoyl)-D-glucosamine + (3R)-3-Hydroxytetradecanoyl-[acyl-carrier protein] <=> UDP-2,3-bis(3-hydroxytetradecanoyl)glucosamine + Acyl-carrier protein (R04550, EC 2.3.1.191). Catalysed by UDP-3-O-[3-hydroxymyristoyl] glucosamine N-acyltransferase: Ava_0837.
UDP-2,3-bis(3-hydroxytetradecanoyl)glucosamine + Lipid X => Lipid A disaccharide. UDP-2,3-bis(3-hydroxytetradecanoyl)glucosamine + Lipid X <=> UDP + Lipid A disaccharide (R04606, EC 2.4.1.182). Catalysed by lipid-A-disaccharide synthase: Ava_0098.

The pathway described above: Lipopolysaccharide biosynthesis - Trichormus variabilis
KEGG pathway ava00540
Class: Metabolism > Glycan biosynthesis and metabolism

Lipopolysaccharide (LPS) is the major component of the outer membrane of Gram-negative bacteria consisting of three domains: a hydrophobic anchor called lipid A, a non-repeating core oligosaccharide (OS) and a repetitive glycan polymer called O-antigen or O-polysaccharide (O-PS). The enzymes for the biosynthesis of lipid A are well conserved among Gram-negative bacterial species. The core OS connecting lipid A with O-antigen is divided into inner and outer parts. Five core types, K-12 and R1-R4, are identified in Escherichia coli, with the common inner part composed of Kdo (ketodeoxyoctulosonic acid) and Hep (heptose) residues and the outer part made of various sugar residues. O-antigen is the most variable part used for serotyping of pathogenic Escherichia coli, where about 170 types are known. All three domains are involved in toxicity, pathogenicity, antimicrobial resistance and other activities.
